Glycerol degradation via glycerol kinase pathway in Saliterribacillus persicus

Class: Polyol metabolism. Proteins placed by automatic annotation (unreviewed entries).

Sub-pathway: sn-glycerol 3-phosphate from glycerol
Step 1 of 1: glycerol kinase (EC 2.7.1.30). Genes: glpK (DFR57_103101, A0A368Y3X3), glpK (DFR57_101407, A0A368YB93)
  glycerol + ATP = sn-glycerol 3-phosphate + ADP + H(+) [RHEA:21644]

Sub-pathway: glycerone phosphate from sn-glycerol 3-phosphate (anaerobic route)
Step 1 of 1: glycerol-3-phosphate dehydrogenase (EC 1.1.5.3). Genes: DFR57_108162 (A0A368XGD6), DFR57_103100 (A0A368Y9D8), DFR57_101408 (A0A368YBF6)
  a quinone + sn-glycerol 3-phosphate = dihydroxyacetone phosphate + a quinol [RHEA:18977]
